Glyoxylate and dicarboxylate metabolism in Bacillus megaterium WSH 002
Subsystem of AGORA2 Bacillus megaterium WSH 002, a genome-scale metabolic model of Bacillus megaterium WSH 002, version 2.01. It holds 17 reactions and 21 genes.

1. (R)-3-Hydroxybutanoyl-CoA:NADP+ oxidoreductase (3HBCOAOX)
   (R)-3-hydroxybutanoyl-CoA(4-) + NADP+ <-> Acetoacetyl-CoA + H+ + NADPH  (cytosol)
   Genes: BMWSH_RS19035
   MetaNetX MNXR11014

2. Formate Dehydrogenase (FDH), EC 1.2.1.2
   Formate + NAD+ -> CO2 + NADH  (cytosol)
   Genes: BMWSH_RS01210 or BMWSH_RS01220
   Rhea 15988; KEGG R00519; MetaNetX MNXR99475

3. glu-L[c]:ferredoxin oxidoreductase (transaminating) (GLFRDO), EC 1.4.7.1
   Oxidized ferredoxin + 2 L-glutamate <-> 2-Oxoglutarate + Reduced ferredoxin + L-glutamine  (cytosol)
   Genes: 1006007.3.4180_5.peg
   MetaNetX MNXR35431

4. Glyoxylate synthase, reversible (GLXS), EC 2.3.3.9
   CoA + H+ + L-malate <-> Acetyl-CoA + glyoxylate + H2O  (cytosol)
   Genes: 1006007.3.2394_45.peg
   MetaNetX MNXR3388

5. Glyoxylate Oxidase (GLXO1)
   glyoxylate + H2O + NAD+ -> 2 H+ + NADH + oxalate(2-)  (cytosol)
   Genes: BMWSH_RS17460 or BMWSH_RS08990 or BMWSH_RS07840 or BMWSH_RS15550 or BMWSH_RS14970 or BMWSH_RS14385
   MetaNetX MNXR100304

6. Glycolate dehydrogenase (NAD) (GLYCLTDx), EC 1.1.1.26
   glyoxylate + H+ + NADH -> glycolate + NAD+  (cytosol)
   Genes: BMWSH_RS01525 and BMWSH_RS01525
   MetaNetX MNXR2759

7. Glycolate oxidase (GLYCTO1), EC 1.1.3.15
   glycolate + O2 -> glyoxylate + Hydrogen peroxide  (cytosol)
   Genes: BMWSH_RS11315 and unknown gene
   Rhea 25314; KEGG R00475; MetaNetX MNXR100338

8. Glycolate Dehydrogenase (NADP) (GLYCLTDy), EC 1.1.1.79
   glyoxylate + H+ + NADPH -> glycolate + NADP+  (cytosol)
   Genes: BMWSH_RS01525 and BMWSH_RS01525
   Rhea 10995; KEGG R00465; MetaNetX MNXR100332

9. Glycolate oxidase (GLYCTO2), EC 1.1.3.15
   glycolate + Ubiquinone-8 -> glyoxylate + Ubiquinol-8  (cytosol)
   Genes: (BMWSH_RS12465 or BMWSH_RS11310) and BMWSH_RS11315 and BMWSH_RS11305
   MetaNetX MNXR55600

10. Glycolate oxidase (GLYCTO3), EC 1.1.3.15
   glycolate + Menaquinone 8 -> glyoxylate + Menaquinol 8  (cytosol)
   Genes: BMWSH_RS11305 and (BMWSH_RS12465 or BMWSH_RS11310) and BMWSH_RS11315
   MetaNetX MNXR69173

11. Glycolate oxidase (GLYCTO4), EC 1.1.3.15
   2-Demethylmenaquinone 8 + glycolate -> 2-Demethylmenaquinol 8 + glyoxylate  (cytosol)
   Genes: BMWSH_RS11315 and (BMWSH_RS12465 or BMWSH_RS11310) and BMWSH_RS11305
   MetaNetX MNXR69174

12. Phosphoglycolate Phosphatase (PGLYCP), EC 3.1.3.18
   2-phosphonatoglycolate(3-) + H2O -> glycolate + phosphate  (cytosol)
   Genes: BMWSH_RS11410
   MetaNetX MNXR4193

13. (R,R)-tartrate carboxy-lyase (D-glycerate-forming) (TARCGLYL), EC 4.1.1.73
   H+ + L-tartrate <-> CO2 + D-glycerate  (cytosol)
   Genes: BMWSH_RS15925 and BMWSH_RS15925
   MetaNetX MNXR93735

14. tartronate semialdehyde reductase, NADP (TRSARry), EC 1.1.1.60
   2-Hydroxy-3-oxopropanoate + H+ + NADPH <-> D-glycerate + NADP+  (cytosol)
   Genes: BMWSH_RS19445 or BMWSH_RS12145 or BMWSH_RS21685
   MetaNetX MNXR6034

15. tartrate dehydrogenase (TARTRDH), EC 1.1.1.93
   NAD+ + L-tartrate <-> H+ + NADH + Oxaloglycolate  (cytosol)
   Genes: BMWSH_RS15925 and BMWSH_RS15925
   MetaNetX MNXR93883

16. meso-Tartaric acid:NAD+ oxidoreductase (TARTRDH2), EC 1.1.1.93
   NAD+ + meso-Tartrate <-> H+ + NADH + Oxaloglycolate  (cytosol)
   Genes: BMWSH_RS15925 and BMWSH_RS15925
   MetaNetX MNXR7120

17. tartronate semialdehyde reductase irreversible (TRSAR)
   2-Hydroxy-3-oxopropanoate + H+ + NADH -> D-glycerate + NAD+  (cytosol)
   Genes: BMWSH_RS21685 or BMWSH_RS12145 or BMWSH_RS19445

Genes: BMWSH_RS19035, BMWSH_RS01210, BMWSH_RS01220, 1006007.3.4180_5.peg, BMWSH_RS17460, BMWSH_RS08990, BMWSH_RS07840, BMWSH_RS15550, BMWSH_RS14970, BMWSH_RS14385, 1006007.3.2394_45.peg, BMWSH_RS01525, BMWSH_RS11315, BMWSH_RS12465, BMWSH_RS11310, BMWSH_RS11305, BMWSH_RS11410, BMWSH_RS15925, BMWSH_RS21685, BMWSH_RS12145, BMWSH_RS19445